Lysine degradation - Bifidobacterium coryneforme
KEGG pathway bcor00310
Organism: Bifidobacterium coryneforme (Prokaryotes > Bacteria > Actinomycetota > Bifidobacterium)
Derived from the reference map by orthology, which does not show that the pathway is active here.
Class: Metabolism > Amino acid metabolism

## Reactions
5-Oxopentanoate <=> Glutarate. 5-Oxopentanoate + NAD+ + H2O <=> Glutarate + NADH + H+ (R02401, EC 1.2.1.20). Catalysed by succinate-semialdehyde dehydrogenase / glutarate-semialdehyde dehydrogenase: BCOR_0671.
Enzyme N6-(dihydrolipoyl)lysine => Enzyme N6-(lipoyl)lysine. Enzyme N6-(dihydrolipoyl)lysine + NAD+ <=> Enzyme N6-(lipoyl)lysine + NADH + H+ (R07618, EC 1.8.1.4). Catalysed by dihydrolipoyl dehydrogenase: BCOR_0901.
